Pathway: beta-Alanine metabolism - Polaribacter reichenbachii
KEGG pathway prn00410
Organism: Polaribacter reichenbachii (Prokaryotes > Bacteria > Bacteroidota > Polaribacter)
The steps and any description are KEGG's general ones. This genome's genes are matched to them by orthology.
Only part of this genome's gene assignments is listed here.
Class: Metabolism > Metabolism of other amino acids

## Reactions
beta-Alanine => Pantothenate. ATP + (R)-Pantoate + beta-Alanine <=> AMP + Diphosphate + Pantothenate (R02473, EC 6.3.2.1). Catalysed by pantoate--beta-alanine ligase: BW723_04650.
L-Aspartate => beta-Alanine. L-Aspartate <=> beta-Alanine + CO2 (R00489, EC 4.1.1.11). Catalysed by aspartate 1-decarboxylase: BW723_04655.
